LPS lipid A biosynthesis in Lactobacillus kimbladii

Class: Bacterial outer membrane biogenesis. Proteins placed by automatic annotation (unreviewed entries).

Member: glucosamine-1-phosphate N-acetyltransferase (EC 2.3.1.157); UDP-N-acetylglucosamine diphosphorylase (EC 2.7.7.23). Genes: glmU (JF75_15760, A0A0F4LI28)
  alpha-D-glucosamine 1-phosphate + acetyl-CoA = N-acetyl-alpha-D-glucosamine 1-phosphate + CoA + H(+) [RHEA:13725]
  N-acetyl-alpha-D-glucosamine 1-phosphate + UTP + H(+) = UDP-N-acetyl-alpha-D-glucosamine + diphosphate [RHEA:13509]
